Cellular respiration > oxidative phosphorylation > ATP synthase complex > assembly
Spirodela polyrhiza, MapMan bin assignment (PLAZA 5.0)

Identifier: 2.4.6.3
Parent bin: Cellular respiration > oxidative phosphorylation > ATP synthase complex
Child terms with annotated genes: Cellular respiration > oxidative phosphorylation > ATP synthase complex > assembly > chaperone (ATP10) (1); Cellular respiration > oxidative phosphorylation > ATP synthase complex > assembly > chaperone (ATP11) (1); Cellular respiration > oxidative phosphorylation > ATP synthase complex > assembly > chaperone (ATP12) (3)

Cellular respiration > oxidative phosphorylation > ATP synthase complex > assembly > chaperone (ATP10) (1):
- Spipo2G0050300

Cellular respiration > oxidative phosphorylation > ATP synthase complex > assembly > chaperone (ATP11) (1):
- Spipo26G0021900

Cellular respiration > oxidative phosphorylation > ATP synthase complex > assembly > chaperone (ATP12) (3):
Spipo27G0012500 Spipo6G0050400 Spipo22G0002500
